Glycine, serine, alanine, and threonine metabolism in Chryseobacterium daeguense DSM 19388
Subsystem of EMBL GEMs Chryseobacterium daeguense DSM 19388, a genome-scale metabolic model of Chryseobacterium daeguense DSM 19388. It holds 3 reactions and 3 genes.
The model file names no subsystems; reactions are grouped by the subsystem or pathway that their identifiers have in BiGG, VMH, KEGG or MetaCyc, so a group may be only a fragment of its pathway.

1. Glycine C acetyltransferase  irreversible (GLYATi), EC 2.3.1.37
   L-2-Amino-3-oxobutanoate + CoA → Acetyl-CoA + Glycine  (cytosol)
   Genes: WP_027378331.1

2. L-allo-Threonine Aldolase (THRA2i), EC 4.1.2.5
   L-Allo-threonine → Acetaldehyde + Glycine  (cytosol)
   Genes: WP_027379837.1

3. Threonine aldolase (THRAi), EC 4.1.2.5
   L-Threonine → Acetaldehyde + Glycine  (cytosol)
   Genes: WP_027379314.1 or WP_027379837.1

Genes: WP_027378331.1, WP_027379837.1, WP_027379314.1